EMBL GEMs Arenibacter algicola SMS7, a genome-scale metabolic model of Arenibacter algicola SMS7: subsystems with one or two reactions
The model file names no subsystems; reactions are grouped by the subsystem or pathway that their identifiers have in BiGG, VMH, KEGG or MetaCyc, so a group may be only a fragment of its pathway.

Ubiquinone and other terpenoid-quinone biosynthesis
1. 2 succinyl 6 hydroxy 2 4 cyclohexadiene 1 carboxylate synthase (2S6HCCi), EC 2.2.1.9, 2.5.1.64, 4.1.1.71
   2-Oxoglutarate + H+ + Isochorismate => 2-Succinyl-6-hydroxy-2,4-cyclohexadiene-1-carboxylate + CO2 + Pyruvate  (cytosol)
   Genes: WP_093979845.1

Urea cycle and metabolism of amino groups
1. 4-Aminobutyraldehyde:NAD+ oxidoreductase (4ABUTD), EC 1.2.1.3
   4-Aminobutanal + H2O + Nicotinamide adenine dinucleotide phosphate => 4-Aminobutanoate + 2 H+ + Nicotinamide adenine dinucleotide phosphate - reduced  (cytosol)
   Genes: WP_093980469.1

Carbohydrate Metabolism
1. Acetolactate decarboxylase (ACLDC), EC 4.1.1.5
   (S)-2-Acetolactate + H+ => CO2 + R Acetoin  (cytosol)

Fatty Acid Degradation
1. Acyl-CoA dehydrogenase (butanoyl-CoA) (ACOAD1), EC 1.3.99.2
   Crotonoyl-CoA + H+ + Nicotinamide adenine dinucleotide - reduced => Butanoyl-CoA + Nicotinamide adenine dinucleotide  (cytosol)
   Genes: WP_093977085.1 or WP_093978836.1 or WP_093980070.1 or WP_093980407.1
2. Acyl-CoA dehydrogenase (hexanoyl-CoA) (ACOAD2), EC 1.3.1.44
   H+ + Trans-Hex-2-enoyl-CoA + Nicotinamide adenine dinucleotide - reduced => Hexanoyl-CoA (n-C6:0CoA) + Nicotinamide adenine dinucleotide  (cytosol)
   Genes: WP_093977085.1 or WP_093978836.1

Nucleotides
1. Adenylate kinase (d form) (ADKd)
   DAMP + DATP <=> 2 DADP  (cytosol)
   Genes: WP_093977035.1
2. Sulfate adenylyltransferase (SADT), EC 2.7.7.4
   ATP + H+ + Sulfate => Adenosine 5'-phosphosulfate + Diphosphate  (cytosol)
   Genes: WP_031445151.1 and WP_031445152.1

IMP Biosynthesis
1. Phosphoribosylaminoimidazole carboxylase (AIRCr), EC 4.1.1.21
   5-amino-1-(5-phospho-D-ribosyl)imidazole + CO2 <=> 5-amino-1-(5-phospho-D-ribosyl)imidazole-4-carboxylate + H+  (cytosol)
   Genes: WP_031445188.1 and WP_093977036.1

Glycerolipid metabolism
1. Alcohol dehydrogenase  glycerol  NADP (ALCD19y), EC 1.1.1.72
   D-Glyceraldehyde + H+ + Nicotinamide adenine dinucleotide phosphate - reduced => Glycerol + Nicotinamide adenine dinucleotide phosphate  (cytosol)
   Genes: WP_093977450.1
2. D-Glyceraldehyde dehydrogenase (GLYALDDr), EC 1.2.1.3
   D-Glyceraldehyde + H2O + Nicotinamide adenine dinucleotide => (R)-Glycerate + 2 H+ + Nicotinamide adenine dinucleotide - reduced  (cytosol)
   Genes: WP_093977172.1 or WP_093979077.1 or WP_093980469.1

Redox Metabolism
1. Peroxidase (multiple substrates) (PRDX), EC 1.11.1.7
   Hydrogen peroxide + Methanol => Formaldehyde + 2 H2O  (cytosol)
   Genes: WP_093979040.1
2. Aldehyde dehydrogenase  formaldehyde  NAD (ALDD1), EC 1.2.1.46
   Formaldehyde + H2O + Nicotinamide adenine dinucleotide => Formate + 2 H+ + Nicotinamide adenine dinucleotide - reduced  (cytosol)
   Genes: WP_093977172.1

Tryptophan metabolism
1. Aldehyde dehydrogenase (indole-3-acetaldehyde, NAD) (ALDD20x), EC 1.2.1.3
   H2O + Nicotinamide adenine dinucleotide + Indole 3 acetaldehyde => 2 H+ + Nicotinamide adenine dinucleotide - reduced + Indole 3 acetate  (cytosol)
   Genes: WP_093979077.1
2. Tryptophan transaminase (TRPTA), EC 2.6.1.27
   2-Oxoglutarate + L-Tryptophan <=> L-Glutamate + Indolepyruvate  (cytosol)
   Genes: WP_093977150.1

Phenylalanine, tyrosine and tryptophan biosynthesis
1. Anthranilate synthase 2 (ANS2), EC 4.1.3.27
   Chorismate + Ammonium => Anthranilate + H+ + H2O + Pyruvate  (cytosol)
   Genes: WP_093976804.1 and WP_093976805.1

Respiratory chain
1. BC10 new (BC10_new)
   2 H+ [cytosol] + 2 Ferricytochrome c-553 [cytosol] + Menaquinol 6 [cytosol] => 4 H+ [extracellular space] + Menaquinone 6 [cytosol] + 2 Ferrocytochrome c-553 [cytosol]
2. LDH D1 (LDH_D1)
   D-Lactate + Menaquinone 6 => Pyruvate + Menaquinol 6  (cytosol)
   Genes: WP_093980109.1

Glycine, serine and threonine metabolism
1. Betaine-aldehyde dehydrogenase (BETALDHx), EC 1.2.1.8
   Betaine aldehyde + H2O + Nicotinamide adenine dinucleotide => Glycine betaine + 2 H+ + Nicotinamide adenine dinucleotide - reduced  (cytosol)
   Genes: WP_031442229.1 or WP_093978261.1
2. Glycine-cleavage complex (GCCa), EC 1.4.4.2
   Glycine + H+ + Lipoylprotein => CO2 + S Aminomethyldihydrolipoylprotein  (cytosol)

Alternate Carbon and Nitrogen source, Amines and Polyamines Metabolism
1. Betaine-aldehyde dehydrogenase (BETALDHy), EC 1.2.1.8
   Betaine aldehyde + H2O + Nicotinamide adenine dinucleotide phosphate => Glycine betaine + 2 H+ + Nicotinamide adenine dinucleotide phosphate - reduced  (cytosol)
   Genes: WP_031442229.1 or WP_093978261.1
2. CHOLINE-SULFATASE-RXN (CHOLSH), EC 3.1.6.6
   H2O + Choline sulfate => Choline + H+ + Sulfate  (cytosol)
   Genes: WP_093979140.1

Aromatic Compounds Degradation, Toluene Pathway
1. Catechol 2 3 dioxygenase (CAT23DOX), EC 1.13.11.2
   O2 + Catechol => 2-Hydroxymuconate semialdehyde  (cytosol)
2. 2 hydroxymuconic semi aldehyde (HMSH), EC 3.7.1.9
   H2O + 2-Hydroxymuconate semialdehyde => Formate + 2 H+ + 2-Oxopent-4-enoate  (cytosol)
   Genes: WP_093978514.1

ROS Detoxification
1. CCP, EC 1.11.1.5
   2 H+ + Hydrogen peroxide + 2 Ferrocytochrome c-553 => 2 H2O + 2 Ferricytochrome c-553  (cytosol)
   Genes: WP_093979023.1

Other function
1. Choline dehydrogenase  FAD dependent (CHOLD2), EC 1.1.99.1
   Choline + Flavin adenine dinucleotide oxidized => Betaine aldehyde + Flavin adenine dinucleotide reduced  (cytosol)
   Genes: WP_093978262.1

Transport, ABC system
1. Choline sulfate ABC transporter (CHOLSabc)
   ATP [cytosol] + H2O [cytosol] + Choline sulfate [periplasm] => ADP [cytosol] + H+ [cytosol] + Phosphate [cytosol] + Choline sulfate [cytosol]

Membrane bioenergetics
1. Menauinol oxidase  72 protons (CYTB_B3)
   4 H+ [cytosol] + 0.5 O2 [cytosol] + Menaquinol 7 [cytosol] => H2O [cytosol] + 4 H+ [extracellular space] + Menaquinone 7 [cytosol]
2. NADH dehydrogenase  Menaquinone 7  no proton (NADH4)
   H+ + Nicotinamide adenine dinucleotide - reduced + Menaquinone 7 => Nicotinamide adenine dinucleotide + Menaquinol 7  (cytosol)
   Genes: WP_093978452.1 or WP_093978786.1

Purine metabolism
1. Deoxyadenosine kinase (DADNK), EC 2.7.1.76
   ATP + Deoxyadenosine => ADP + DAMP + H+  (cytosol)
   Genes: WP_031445163.1
2. Deoxyguanosine kinase (DGNSK), EC 2.7.1.113, 2.7.1.145, 2.7.1.74
   ATP + Deoxyguanosine => ADP + DGMP + H+  (cytosol)
   Genes: WP_093978512.1

Folate biosynthesis
1. Dihydroneopterin aldolase (DHNPA_1)
   Dihydroneopterin => Glycolaldehyde + 2 Amino 4 hydroxy 6 hydroxymethyl 7 8 dihydropteridine  (cytosol)
   Genes: WP_031446102.1 or WP_093978512.1
2. Dihydropteroate synthase (DHPS)
   4-Aminobenzoate + 2 Amino 4 hydroxy 6 hydroxymethyl 7 8 dihydropteridine => Dihydropteroate + H2O  (cytosol)
   Genes: WP_093978875.1

Tetrahydrobiopterin
1. 6,7-dihydropteridine reductase (DHPR), EC 1.5.1.34
   H+ + Nicotinamide adenine dinucleotide - reduced + 6,7-Dihydrobiopterin => Nicotinamide adenine dinucleotide + Tetrahydrobiopterin  (cytosol)
   Genes: WP_093979414.1

Polyprenyl Metabolism
1. Decaprenyl synthase (DPPS), EC 2.5.1.91
   Farnesyl diphosphate + 7 Isopentenyl diphosphate => 7 Diphosphate + All trans Decaprenyl diphosphate  (cytosol)
   Genes: WP_083260628.1
2. Undecaprenyl-diphosphate synthase (UDPDPS)
   Isopentenyl diphosphate + All trans Decaprenyl diphosphate => Diphosphate + Undecaprenyl diphosphate  (cytosol)
   Genes: WP_083260628.1

Pyrimidine catabolism
1. Dihydrouracil dehydrogenase (NADP) (DURAD), EC 1.3.1.2
   5,6-dihydrouracil + Nicotinamide adenine dinucleotide phosphate <=> H+ + Nicotinamide adenine dinucleotide phosphate - reduced + Uracil  (cytosol)
   Genes: WP_031446073.1

Fructose and mannose metabolism
1. D Fructose 1 phosphate D glyceraldehyde 3 phosphate lyase (FBA2), EC 4.1.2.13
   D-Fructose 1-phosphate <=> Dihydroxyacetone phosphate + D-Glyceraldehyde  (cytosol)
   Genes: WP_093977589.1
2. D sorbitol dehydrogenase  D fructose producing (SBTD_D2), EC 1.1.1.15
   Nicotinamide adenine dinucleotide + D-Sorbitol => D-Fructose + H+ + Nicotinamide adenine dinucleotide - reduced  (cytosol)
   Genes: WP_093980120.1

Methane metabolism
1. Formate dehydrogenase (FDH), EC 1.2.1.2
   Formate + Nicotinamide adenine dinucleotide => CO2 + Nicotinamide adenine dinucleotide - reduced  (cytosol)
   Genes: WP_093980201.1 and WP_093980203.1

Energy Metabolism
1. Quinon:iron(III) oxidoreductase (FERIRDe)
   2 Fe3+ [extracellular space] + Ubiquinol [cytosol] => 2 Fe2+ [extracellular space] + 2 H+ [extracellular space] + Ubiquinone [cytosol]

Photosynthesis
1. Ferredoxin---NADP+ reductase (FNOR), EC 1.18.1.2
   H+ + Nicotinamide adenine dinucleotide phosphate + 2 Reduced ferredoxin <=> Nicotinamide adenine dinucleotide phosphate - reduced + 2 Oxidized ferredoxin  (cytosol)

Glycolysis
1. GADktpp, EC 1.1.99.3
   Flavin adenine dinucleotide oxidized [cytosol] + D-Gluconate [periplasm] <=> Flavin adenine dinucleotide reduced [cytosol] + 2-Dehydro-D-gluconate [periplasm]
   Genes: WP_093977657.1 and WP_093977886.1

Galactose metabolism
1. Galactose 1 phosphate uridylyltransferase (GALT), EC 2.7.7.64
   Alpha-D-Galactose 1-phosphate + H+ + UTP <=> Diphosphate + UDPgalactose  (cytosol)
   Genes: WP_093979383.1

One carbon pool by folate
1. Glycine cleavage complex (GCCb), EC 2.1.2.10
   5,6,7,8-Tetrahydrofolate + S Aminomethyldihydrolipoylprotein => 5,10-Methylenetetrahydrofolate + Ammonium + Dihydrolipolprotein  (cytosol)
   Genes: WP_093978822.1 or (WP_093978400.1 and WP_093978822.1)

Putative Transporters
1. D-glucarate transport via proton symport, reversible (GLCRt2r)
   D-Glucarate [extracellular space] + H+ [extracellular space] <=> D-Glucarate [cytosol] + H+ [cytosol]

Glyoxylate Metabolism
1. Glycerate kinase (GLYCK), EC 2.7.1.31
   ATP + (R)-Glycerate => 3-Phospho-D-glycerate + ADP + H+  (cytosol)
   Genes: WP_093979000.1 or WP_093979634.1

Glutathione metabolism
1. Glutathione peridoxase (GTHPi), EC 1.11.1.9
   2 Reduced glutathione + Hydrogen peroxide => Oxidized glutathione + 2 H2O  (cytosol)
   Genes: WP_093978838.1
2. 5-Oxoproline amidohydrolase (ATP-hydrolysing) (ir) (OPAH), EC 3.5.2.9
   ATP + 2 H2O + 5-Oxoproline => ADP + L-Glutamate + H+ + Phosphate  (cytosol)

Terpenoid backbone biosynthesis
1. Hydroxymethylglutaryl-CoA lyase (HMGL), EC 4.1.3.4
   Hydroxymethylglutaryl CoA => Acetoacetate + Acetyl-CoA  (cytosol)
   Genes: WP_093979169.1

Fatty acid elongation
1. B-ketoacyl synthetase (palmitate, n-C16:0) (KAS8), EC 2.3.1.85
   Acetyl-CoA + 20 H+ + 7 Malonyl-CoA + 14 Nicotinamide adenine dinucleotide phosphate - reduced => 7 CO2 + 8 Coenzyme A + 6 H2O + Hexadecanoate (n-C16:0) + 14 Nicotinamide adenine dinucleotide phosphate  (cytosol)
   Genes: WP_031445784.1 and WP_093980435.1

Laminarine Metabolism
1. Laminarinase (extracellular) (LMNe)
   14 H2O + Laminarin (n=30 repeat units, beta -1,3 glc) => 15 Laminaribiose  (extracellular space)
   Genes: WP_093976955.1

1 2 Propanediol Catabolism
1. Methylmalonate-semialdehyde dehydrogenase (propanol) (MMSAD2), EC 1.2.1.87
   Coenzyme A + Nicotinamide adenine dinucleotide + Propanal <=> H+ + Nicotinamide adenine dinucleotide - reduced + Propanoyl-CoA  (cytosol)
   Genes: WP_093978253.1

Inositol Metabolism
1. Methylmalonate-semialdehyde dehydrogenase (malonic semialdehyde) (MMSAD3), EC 1.2.1.27
   Coenzyme A + Malonate semialdehyde + Nicotinamide adenine dinucleotide => Acetyl-CoA + CO2 + Nicotinamide adenine dinucleotide - reduced  (cytosol)
   Genes: WP_093978253.1

Propanoate metabolism
1. (S)-Methylmalonate semialdehyde:NAD+ oxidoreductase (CoA-propanoylating) (MMTSAO), EC 1.2.1.27
   Coenzyme A + Nicotinamide adenine dinucleotide + (S)-Methylmalonate semialdehyde => CO2 + Nicotinamide adenine dinucleotide - reduced + Propanoyl-CoA  (cytosol)
   Genes: WP_093978253.1
2. Propionyl-CoA carboxylase (PPCOAC), EC 6.4.1.3
   ATP + Bicarbonate + Propanoyl-CoA => ADP + H+ + (S)-Methylmalonyl-CoA + Phosphate  (cytosol)
   Genes: WP_093976929.1

Other
1. Ammomnium proton dissociation (NH3c)
   H+ + Ammonia <=> Ammonium  (cytosol)
   Genes: none (spontaneous)

Biomass and maintenance functions
1. Nucleoside-triphosphatase (ATP) (NTP1), EC 3.6.4.9
   ATP + H2O => ADP + H+ + Phosphate  (cytosol)
   Genes: WP_031444579.1 or WP_031444873.1 or WP_093978540.1 or WP_093980150.1
2. ATP maintenance requirement (ATPM), EC 3.6.1.15, 3.6.1.3, 3.6.1.5
   ATP + H2O => ADP + H+ + Phosphate  (cytosol)
   Genes: none (spontaneous)

Nitrite metabolism
1. NTRARz
   Nitrate + Reduced thioredoxin => H2O + Nitrite + Oxidized thioredoxin  (cytosol)
   Genes: WP_031444036.1

Gluconeogenesis
1. Pyruvate dehydrogenase (lipoamide) (PDHa), EC 1.2.4.1
   H+ + Pyruvate + Lipoamide => CO2 + S-Acetyldihydrolipoamide  (cytosol)
   Genes: WP_031442942.1 or WP_093979602.1
2. Pyruvate dehydrogenase (dihydrolipoamide) reversible (PDHbr), EC 2.3.1.12
   Coenzyme A + S-Acetyldihydrolipoamide <=> Acetyl-CoA + Dihydrolipoamide  (cytosol)

Homogentisate Pathway
1. L-Phenylalanine,tetrahydrobiopterin:oxygen oxidoreductase (4-hydroxylating) Phenylalanine, tyrosine and tryptophan biosynthesis EC:1.14.16.1 (PHETHPTOX)
   O2 + L-Phenylalanine + Tetrahydrobiopterin => H2O + L-Tyrosine + 6,7-Dihydrobiopterin  (cytosol)
   Genes: WP_093977136.1

Respiration
1. Polyphosphate kinase (PPK2r)
   ATP + Diphosphate => ADP + Inorganic triphosphate  (cytosol)
   Genes: WP_093978803.1 or WP_093980295.1
2. Polyphosphate kinase (PPKr)
   ATP + Phosphate => ADP + Diphosphate  (cytosol)
   Genes: WP_093978803.1 or WP_093980295.1

Vitamin B6 metabolism
1. Pyridoxine oxidase (PYDXNO), EC 1.4.3.5
   O2 + Pyridoxine => Hydrogen peroxide + Pyridoxal  (cytosol)
   Genes: WP_093978801.1 or WP_093978828.1

Pyridoxine Metabolism
1. Pyridoxal oxidase (PYDXO), EC 1.4.3.5
   2 Hydrogen peroxide + Pyridoxamine => 2 H2O + Ammonium + 0.5 O2 + Pyridoxal  (cytosol)
   Genes: WP_093978801.1

Alternate Carbon source
1. Raffinose hydrolase (RAFHpp), EC 3.2.1.26
   H2O + Raffinose => D-Fructose + Melibiose  (periplasm)

Secondary transporters
1. D sorbitol transport in via proton symport (SBTt2)
   H+ [extracellular space] + D-Sorbitol [extracellular space] => H+ [cytosol] + D-Sorbitol [cytosol]

SUCC transport
1. Succinate transport via ABC system (SUCCabc)
   ATP [cytosol] + H2O [cytosol] + Succinate [extracellular space] => ADP [cytosol] + H+ [cytosol] + Phosphate [cytosol] + Succinate [cytosol]
   Genes: WP_093977962.1

Phosphate and sulfur
1. Sulfite reductase  NADPH2 (SULR_1), EC 1.8.1.2
   4 H+ + 3 Nicotinamide adenine dinucleotide phosphate - reduced + Sulfite => 3 H2O + Hydrogen sulfide + 3 Nicotinamide adenine dinucleotide phosphate  (cytosol)
   Genes: WP_093979746.1 or WP_093979747.1

Lipopolysaccharide biosynthesis
1. DTDP-4-dehydrorhamnose reductase (TDPDRRr), EC 1.1.1.133
   DTDP-L-rhamnose + Nicotinamide adenine dinucleotide phosphate <=> DTDP-4-dehydro-6-deoxy-L-mannose + H+ + Nicotinamide adenine dinucleotide phosphate - reduced  (cytosol)
   Genes: WP_093977788.1

Cofactor and Prosthetic Group Metabolism
1. Hydrogen peroxide reductase (thioredoxin) (THIORDXi), EC 1.11.1.16
   Hydrogen peroxide + Reduced thioredoxin => 2 H2O + Oxidized thioredoxin  (cytosol)
   Genes: (WP_031442381.1 and WP_093980083.1) or (WP_093978148.1 and WP_093980083.1)

Xylan Metabolism
1. Xylanase (endo-acting) (extracellular) (XYL2e)
   H2O + Xylan (12 backbone units, 3 glcur side chain) => Xylan (4 backbone units, 1 glcur side chain) + Xylan (8 backbone units, 2 glcur side chain)  (extracellular space)
   Genes: WP_093978887.1
2. Xylanase (endo-acting) (extracellular) (XYLe)
   H2O + Xylan (8 backbone units, 2 glcur side chain) => 2 Xylan (4 backbone units, 1 glcur side chain)  (extracellular space)
   Genes: WP_093978887.1